Isopentenyl diphosphate biosynthesis via mevalonate pathway in Eufriesea mexicana

Class: Isoprenoid biosynthesis. Proteins placed by automatic annotation (unreviewed entries).

Sub-pathway: isopentenyl diphosphate from (R)-mevalonate
Step 1 of 3: mevalonate kinase (EC 2.7.1.36). Genes: WN48_10178 (A0A310SIZ3)
  (R)-mevalonate + ATP = (R)-5-phosphomevalonate + ADP + H(+) [RHEA:17065]

Not placed at a step:
Other members. Genes: WN48_06173 (A0A310SQ09)
